Tricarboxylic acid cycle in Pigmentiphaga kullae

Class: Carbohydrate metabolism. Proteins placed by automatic annotation (unreviewed entries).

Sub-pathway: isocitrate from oxaloacetate
Step 1 of 2: citrate synthase (unknown stereospecificity) (EC 2.3.3.16); citrate (Si)-synthase (EC 2.3.3.1). Genes: EV675_3783 (A0A4V2F350)
  oxaloacetate + acetyl-CoA + H2O = citrate + CoA + H(+) [RHEA:16845]
Step 1 of 2: citrate synthase (unknown stereospecificity) (EC 2.3.3.16); citrate (Si)-synthase (EC 2.3.3.1); 2-methylcitrate synthase (EC 2.3.3.5). Genes: EV675_5027 (A0A4Q7N8F0)
  oxaloacetate + acetyl-CoA + H2O = citrate + CoA + H(+) [RHEA:16845]
  propanoyl-CoA + oxaloacetate + H2O = (2S,3S)-2-methylcitrate + CoA + H(+) [RHEA:23780]
Step 2 of 2: aconitate hydratase (EC 4.2.1.3). Genes: EV675_3307 (A0A4Q7NCL3)
  citrate = D-threo-isocitrate [RHEA:10336]
Step 2 of 2: aconitate hydratase (EC 4.2.1.3); 2-methylisocitrate dehydratase (EC 4.2.1.99). Genes: EV675_0048 (A0A4Q7NGT2)
  citrate = D-threo-isocitrate [RHEA:10336]
  (2S,3R)-3-hydroxybutane-1,2,3-tricarboxylate = 2-methyl-cis-aconitate + H2O [RHEA:17941]

Sub-pathway: succinate from succinyl-CoA (ligase route)
Step 1 of 1: succinate--CoA ligase (ADP-forming) (EC 6.2.1.5); succinate--CoA ligase (GDP-forming) (EC 6.2.1.4). Genes: sucC (EV675_4924, A0A4Q7N8A9), sucD (EV675_4925, A0A4Q7N8T6)
  succinate + ATP + CoA = succinyl-CoA + ADP + phosphate [RHEA:17661]
  GTP + succinate + CoA = succinyl-CoA + GDP + phosphate [RHEA:22120]

Sub-pathway: fumarate from succinate (eukaryal route)
Step 1 of 1: succinate dehydrogenase (EC 1.3.5.1). Genes: EV675_3786 (A0A4Q7NER9)
  a quinone + succinate = fumarate + a quinol [RHEA:40523]

Sub-pathway: (S)-malate from fumarate
Step 1 of 1: fumarate hydratase (EC 4.2.1.2). Genes: fumC (EV675_4796, A0A4Q7N7V7)
  (S)-malate = fumarate + H2O [RHEA:12460]

Not placed at a step:
Other members. Genes: EV675_5580 (A0A4Q7N9Y0), EV675_3708 (A0A4Q7NDF3), EV675_3787 (A0A4Q7NDL8), EV675_0266 (A0A4Q7NHD1), EV675_1134 (A0A4Q7NJ77), EV675_1904 (A0A4Q7NL75), EV675_2794 (A0A4Q7NNE5)
